One subsystem of EMBL GEMs Crocosphaera watsonii WH 8501, a genome-scale metabolic model of Crocosphaera watsonii WH 8501: 14 reactions and 16 genes.
The model file names no subsystems; reactions are grouped by the subsystem or pathway that their identifiers have in BiGG, VMH, KEGG or MetaCyc, so a group may be only a fragment of its pathway.

reaction | equation | compartment | EC | gene rule | PMID
Calcium transport via ABC system | ATP [cytosol] + H2O [cytosol] + Calcium [extracellular space] -> ADP [cytosol] + Calcium [cytosol] + H+ [cytosol] + Phosphate [cytosol] | several | 3.6.3.8 | WH8501_RS02450 | -
Cytochrome c oxidase, synechocystis (2 protons) | 4 H+ [cytosol] + 0.5 O2 [periplasm] + 2 Ferrocytochrome c6 [periplasm] -> 2 H+ [periplasm] + H2O [periplasm] + 2 Ferricytochrome c6 [periplasm] | several | - | WH8501_RS11605 and WH8501_RS11600 and WH8501_RS11610 | -
Glucose dehydrogenase (ubiquinone-8 as acceptor) (periplasm) | Ubiquinone-8 [cytosol] + D-Glucose [periplasm] + H2O [periplasm] -> Ubiquinol-8 [cytosol] + D-Gluconate [periplasm] + H+ [periplasm] | several | - | WP_085961757.1 | -
L-Lactate dehydrogenase (ubiquinone) | L-Lactate + Ubiquinone-8 -> Pyruvate + Ubiquinol-8 | cytosol | 1.1.2.3 | WH8501_RS21250 | -
L-Lactate dehydrogenase (menaquinone) | L-Lactate + Menaquinone 8 -> Menaquinol 8 + Pyruvate | cytosol | 1.1.2.3 | WH8501_RS21250 | -
NADH dehydrogenase (menaquinone-8 & 0 protons) | H+ + Menaquinone 8 + Nicotinamide adenine dinucleotide - reduced -> Menaquinol 8 + Nicotinamide adenine dinucleotide | cytosol | - | WH8501_RS11630 or WH8501_RS26965 | -
NADH dehydrogenase (ubiquinone-8 ) | H+ + Nicotinamide adenine dinucleotide - reduced + Ubiquinone-8 -> Nicotinamide adenine dinucleotide + Ubiquinol-8 | cytosol | - | WH8501_RS08385 or WH8501_RS11630 or WH8501_RS26965 or WH8501_RS21900 | -
NADH dehydrogenase (demethylmenaquinone-8 & 0 protons) | 2-Demethylmenaquinone 8 + H+ + Nicotinamide adenine dinucleotide - reduced -> 2-Demethylmenaquinol 8 + Nicotinamide adenine dinucleotide | cytosol | - | WH8501_RS11630 or WH8501_RS26965 | -
NAD transhydrogenase | Nicotinamide adenine dinucleotide + Nicotinamide adenine dinucleotide phosphate - reduced -> Nicotinamide adenine dinucleotide - reduced + Nicotinamide adenine dinucleotide phosphate | cytosol | 1.6.1.3 | WH8501_RS10810 and WH8501_RS10805 and WH8501_RS10800 | -
Nitrate reductase (Ubiquinol-8) (periplasm) | 2 H+ [cytosol] + Nitrate [cytosol] + Ubiquinol-8 [cytosol] -> H2O [cytosol] + Nitrite [cytosol] + Ubiquinone-8 [cytosol] + 2 H+ [periplasm] | several | - | - | -
Succinate dehydrogenase (irreversible) | Ubiquinone-8 + Succinate -> Fumarate + Ubiquinol-8 | cytosol | - | WH8501_RS12030 and WH8501_RS11070 | -
Thioredoxin reductase (NADPH) | H+ + Nicotinamide adenine dinucleotide phosphate - reduced + Oxidized thioredoxin -> Nicotinamide adenine dinucleotide phosphate + Reduced thioredoxin | cytosol | 1.8.1.9 | WH8501_RS05140 | -
Cytochrome b6/f complex periplasm | 2 H+ [cytosol] + 2 Plastocyanin(Cu2+) [periplasm] + Plastoquinol [periplasm] -> 4 H+ [periplasm] + 2 Plastocyanin(Cu+) [periplasm] + Plastoquinone [periplasm] | several | - | - | -
Cytochrome c oxidase, synechocystis (2 protons periplasm) | 4 H+ [cytosol] + 0.5 O2 [periplasm] + 2 Plastocyanin(Cu+) [periplasm] -> 2 H+ [periplasm] + H2O [periplasm] + 2 Plastocyanin(Cu2+) [periplasm] | several | - | WH8501_RS11605 and WH8501_RS11600 and WH8501_RS11610 | -

Genes: WH8501_RS02450, WH8501_RS11605, WH8501_RS11600, WH8501_RS11610, WP_085961757.1, WH8501_RS21250, WH8501_RS11630, WH8501_RS26965, WH8501_RS08385, WH8501_RS21900, WH8501_RS10810, WH8501_RS10805, WH8501_RS10800, WH8501_RS12030, WH8501_RS11070, WH8501_RS05140

Subsystem: Oxidative Phosphorylation